One subsystem of EMBL GEMs Spirochaeta cellobiosiphila DSM 17781, a genome-scale metabolic model of Spirochaeta cellobiosiphila DSM 17781: 3 reactions and 2 genes.
The model file names no subsystems; reactions are grouped by the subsystem or pathway that their identifiers have in BiGG, VMH, KEGG or MetaCyc, so a group may be only a fragment of its pathway.

1. HPA permease
   H+ [periplasm] + 3 Hydroxyphenylacetic acid [periplasm] -> H+ [cytosol] + 3 Hydroxyphenylacetic acid [cytosol]
   Genes: WP_028975251.1

2. HPA monooxygenase, EC 1.14.14.9
   H+ + NADH + O2 + 3 Hydroxyphenylacetic acid -> H2O + NAD+ + 3-4-Dihydroxyphenylacetate  (cytosol)

3. Phenylacetic acid transport via outer membrane porin
   Phenylacetic acid [extracellular space] <-> Phenylacetic acid [periplasm]
   Genes: WP_053228338.1

Subsystem: Aromatic Acid Breakdown